D-Amino acid metabolism - Fragilariopsis cylindrus
KEGG pathway fcy00470
Organism: Fragilariopsis cylindrus (Eukaryotes > Protists > Stramenopiles > Diatoms)
Projected from a reference pathway through KEGG orthologs, so not all of it need apply to this organism.
Only part of this genome's gene assignments is listed here.
Class: Metabolism > Metabolism of other amino acids

[Reactions]
cis-4-Hydroxy-D-proline => 1-Pyrroline-4-hydroxy-2-carboxylate. cis-4-Hydroxy-D-proline + Oxygen <=> 1-Pyrroline-4-hydroxy-2-carboxylate + Hydrogen peroxide (R04221, EC 1.4.3.3). Catalysed by D-amino-acid oxidase: FRACYDRAFT_206086.
D-Ornithine => 5-Amino-2-oxopentanoic acid. D-Ornithine + H2O + Oxygen <=> 5-Amino-2-oxopentanoic acid + Ammonia + Hydrogen peroxide (R02457, EC 1.4.3.3). Catalysed by D-amino-acid oxidase: FRACYDRAFT_206086.
D-Arginine => 5-Guanidino-2-oxopentanoate. D-Arginine + H2O + Oxygen <=> 5-Guanidino-2-oxopentanoate + Ammonia + Hydrogen peroxide (R02923, EC 1.4.3.3). Catalysed by D-amino-acid oxidase: FRACYDRAFT_206086.
D-Glutamine => D-Glutamate. D-Glutamine + H2O <=> D-Glutamate + Ammonia (R01579, EC 3.5.1.2). Catalysed by glutaminase: FRACYDRAFT_182097.
D-Glutamate => 5-Oxo-D-proline. D-Glutamate <=> 5-Oxo-D-proline + H2O (R01583, EC 4.2.1.48). Catalysed by D-glutamate cyclase: FRACYDRAFT_234119.
L-Serine <=> D-Serine (R00589, EC 5.1.1.18). Catalysed by serine racemase: FRACYDRAFT_206137.
D-Cysteine => Pyruvate. D-Cysteine + H2O <=> Hydrogen sulfide + Ammonia + Pyruvate (R01874, EC 4.4.1.15). Catalysed by D-cysteine desulfhydrase: FRACYDRAFT_189029, FRACYDRAFT_235311.
D-Proline => 1-Pyrroline-2-carboxylate. D-Proline + Oxygen <=> 1-Pyrroline-2-carboxylate + Hydrogen peroxide (R02894, EC 1.4.3.3). Catalysed by D-amino-acid oxidase: FRACYDRAFT_206086.
meso-2,6-Diaminoheptanedioate => L-Lysine. meso-2,6-Diaminoheptanedioate <=> L-Lysine + CO2 (R00451, EC 4.1.1.20). Catalysed by diaminopimelate decarboxylase: Fc_ODC7 (FRACYDRAFT_227544).
